Pathway: Pantothenate and CoA biosynthesis - Streptomyces vinaceusdrappus
KEGG pathway svq00770
Organism: Streptomyces vinaceusdrappus (Prokaryotes > Bacteria > Actinomycetota > Streptomyces)
Derived from the reference map by orthology, which does not show that the pathway is active here.
Only part of this genome's gene assignments is listed here.
Class: Metabolism > Metabolism of cofactors and vitamins

[Coenzyme A biosynthesis, pantothenate => CoA (module M00120, complete in this genome)]
Step 1: Pantothenate => D-4'-Phosphopantothenate. ATP + Pantothenate <=> ADP + D-4'-Phosphopantothenate (R03018, EC 2.7.1.33). Catalysed by type I pantothenate kinase: coaA (N6Q81_21185).
Step 2: D-4'-Phosphopantothenate => (R)-4'-Phosphopantothenoyl-L-cysteine. Reaction R04230 or R04231.
Step 3: (R)-4'-Phosphopantothenoyl-L-cysteine => Pantetheine 4'-phosphate. Reaction R03269.
Step 4: Pantetheine 4'-phosphate <=> Dephospho-CoA. ATP + Pantetheine 4'-phosphate <=> Diphosphate + Dephospho-CoA (R03035, EC 2.7.7.3). Catalysed by pantetheine-phosphate adenylyltransferase: coaD (N6Q81_24915).
Step 5: Dephospho-CoA => CoA. ATP + Dephospho-CoA <=> ADP + CoA (R00130, EC 2.7.1.24). Catalysed by dephospho-CoA kinase: coaE (N6Q81_09495).

[Further reactions]
  3-Methyl-2-oxobutanoic acid => 2-Dehydropantoate. 5,10-Methylenetetrahydrofolate + 3-Methyl-2-oxobutanoic acid + H2O <=> Tetrahydrofolate + 2-Dehydropantoate (R01226, EC 2.1.2.11). Catalysed by 3-methyl-2-oxobutanoate hydroxymethyltransferase: panB (N6Q81_10690).
  (R)-Pantoate + beta-Alanine => Pantothenate. ATP + (R)-Pantoate + beta-Alanine <=> AMP + Diphosphate + Pantothenate (R02473, EC 6.3.2.1). Catalysed by pantoate--beta-alanine ligase: panC (N6Q81_19470).
  Pyruvate => (S)-2-Acetolactate. (S)-2-Acetolactate + CO2 <=> 2 Pyruvate (R00226, EC 2.2.1.6). Catalysed by acetolactate synthase I/III small subunit: ilvN (N6Q81_24600).
  (S)-2-Acetolactate => (R)-2,3-Dihydroxy-3-methylbutanoate. (R)-2,3-Dihydroxy-3-methylbutanoate + NADP+ <=> (S)-2-Acetolactate + NADPH + H+ (R04439, EC 1.1.1.86). Catalysed by ketol-acid reductoisomerase: ilvC (N6Q81_24605).
  (R)-2,3-Dihydroxy-3-methylbutanoate => 3-Methyl-2-oxobutanoic acid. (R)-2,3-Dihydroxy-3-methylbutanoate <=> 3-Methyl-2-oxobutanoic acid + H2O (R04441, EC 4.2.1.9). Catalysed by dihydroxy-acid dehydratase: ilvD (N6Q81_19620).
  5,6-Dihydrouracil => 3-Ureidopropionate. 5,6-Dihydrouracil + H2O <=> 3-Ureidopropionate (R02269, EC 3.5.2.2). Catalysed by dihydropyrimidinase: hydA (N6Q81_28080).
  Pantetheine => Pantetheine 4'-phosphate. ATP + Pantetheine <=> ADP + Pantetheine 4'-phosphate (R02971, EC 2.7.1.33). Catalysed by type I pantothenate kinase: coaA.
  N-((R)-Pantothenoyl)-L-cysteine => (R)-4'-Phosphopantothenoyl-L-cysteine. ATP + N-((R)-Pantothenoyl)-L-cysteine <=> ADP + (R)-4'-Phosphopantothenoyl-L-cysteine (R04391, EC 2.7.1.33). Catalysed by type I pantothenate kinase: coaA.

[Modules complete in this genome]
  Valine/isoleucine biosynthesis, pyruvate => valine / 2-oxobutanoate => isoleucine (M00019)
  Pantothenate biosynthesis, valine/L-aspartate => pantothenate (M00119)
  Coenzyme A biosynthesis, pantothenate => CoA (M00120)
